Organism: Digitaria exilis
Source: MapMan bin assignment (PLAZA 5.0)

Genes assigned to this bin (2):
- Dexi3A01G0013750
- Dexi3B01G0014020

MapMan bin: RNA processing > RNA modification > N6-threonylcarbamoylation > KEOPS/EKC threonylcarbamoyl-AMP synthase complex > component KAE1
Identifier: 16.5.2.2.1
Parent bin: RNA processing > RNA modification > N6-threonylcarbamoylation > KEOPS/EKC threonylcarbamoyl-AMP synthase complex
